MapMan bin: Multi-process regulation > Programmed Cell Death (PCD) system > CPR5-CKI signalling pathway > regulatory nucleoporin (CPR5)
Species: Punica granatum
Database: MapMan bin assignment (PLAZA 5.0)
Identifier: 27.2.9.1
Parent bin: Multi-process regulation > Programmed Cell Death (PCD) system > CPR5-CKI signalling pathway

Genes assigned to this bin (1):
- PGR102G0173
